# Cellular respiration > glycolysis > methylglyoxal degradation > lactoyl-glutathione lyase (GLX1)

Organism: Triticum aestivum
Source: MapMan bin assignment (PLAZA 5.0)

Genes assigned to this bin (18):
LOC542984, LOC123117436, LOC123121849, LOC123043433, LOC123134215, LOC123113827, LOC123108113, LOC123164110, LOC123117319, LOC123127640, LOC123187255, LOC123148109, LOC123051302, LOC123156372, LOC123144746, LOC123123331, LOC123180744, LOC123123330

Identifier: 2.1.2.1
Parent bin: Cellular respiration > glycolysis > methylglyoxal degradation
